21 > 3 > 2 > 2 > 7 > 2
Solanum tuberosum, MapMan bin assignment (Mercator4 v7, UniTato)

Identifier: 21.3.2.2.7.2
Parent bin: 21 > 3 > 2 > 2 > 7

Genes assigned to this bin (1):
- Soltu.DM.09G029290
